superpathway of plastoquinol biosynthesis

Organism: Triticum urartu
Source: WheataCyc enzyme list, placed on PMN pathways by enzyme name (computationally predicted pathway/genome database)

Identifier: PWY-5864
Synonyms: superpathway of plastoquinone biosynthesis
Pathway class: Plastoquinol Biosynthesis
Sub-pathways: 4-hydroxyphenylpyruvate biosynthesis; nonaprenyl diphosphate biosynthesis I; plastoquinol-9 biosynthesis I
Linked pathways: L-tyrosine -> L-tyrosine Biosynthesis; geranyl diphosphate -> geranyl diphosphate biosynthesis; (2E,6E)-farnesyl diphosphate -> trans, trans-farnesyl diphosphate biosynthesis; chorismate -> chorismate biosynthesis I
Evidence in the reference record: computational

Summary (from the reference record of this pathway):
Plastoquinone, like ubiquinone, is a benzoquinone electron carrier. Plastoquinone is a member of the photosynthetic electron transport chain and is also a cofactor involved in the desaturation of phytoene in the synthesis of carotenoid, a photosynthetic pigment. It is found in higher plants, cyanobacteria and red, brown and green algae. Plastoquinone was isolated originally in in 1946 from alfalfa, but wasn't identified at the time. It was rediscovered in 1959 and its structure described in the same year (see [PMID 7022156]). The committed step in plastoquinone biosynthesis is condensation of homogentisate (providing the aromatic head) and solanesyl pyrophosphate (providing the hydrophobic prenyl tail). An analogous reaction is found in the pathway for vitamin E biosynthesis. There is some indication that the pathway for plastoquinone biosynthesis in cyanobacteria may be different than that of plants. Inactivation of the cyanobacterial 4-hydroxyphenylpyruvate dioxygenase, which catalyzes the conversion of p-hydroxyphenylpyruvate to homogentisate, while abolishing tocopherol biosynthesis, had no effect on the synthesis of plastoquinone [PMID 12123828]. This finding suggests that plastoquinone may be synthesized in cyanobacteria by a different pathway. However, such an alternative pathway has not been described.

Reactions in order:
[4-hydroxyphenylpyruvate biosynthesis]
1. L-tyrosine + 2-oxoglutarate <=> 3-(4-hydroxyphenyl)pyruvate + L-glutamate (EC 2.6.1.1, 2.6.1.57, 2.6.1.5, 2.6.1.27; TYROSINE-AMINOTRANSFERASE-RXN)
   enzyme: tyrosine aminotransferase, encoded by TuG1812G0300001377.01, TuG1812G0600001790.01
[nonaprenyl diphosphate biosynthesis I]
2. geranyl diphosphate + 7 3-methylbut-3-en-1-yl diphosphate => all-trans-nonaprenyl diphosphate + 7 diphosphate (EC 2.5.1.84; TRANS-OCTAPRENYLTRANSTRANSFERASE-RXN)
   enzyme: solanesyl diphosphate synthase, encoded by TuG1812G0100004628.01, TuG1812G0700004862.01, TuG1812G0700004879.01
[plastoquinol-9 biosynthesis I]
3. 3-(4-hydroxyphenyl)pyruvate + dioxygen => CO2 + homogentisate (EC 1.13.11.27; 4-HYDROXYPHENYLPYRUVATE-DIOXYGENASE-RXN)
   enzyme: 4-hydroxyphenylpyruvate dioxygenase, encoded by TuG1812G0600001479.01
4. all-trans-nonaprenyl diphosphate + homogentisate + H+ => 2-methyl-6-all-trans-nonaprenyl-1,4-benzoquinol + CO2 + diphosphate (EC 2.5.1.117; RXN-2761)
   enzyme: homogentisate solanyltransferase, encoded by TuG1812G0100004030.01, TuG1812G0700005651.01, TuG1812G0700005652.01, TuG1812G0200001712.01, TuG1812G0200001714.01
5. S-adenosyl-L-methionine + 2-methyl-6-all-trans-nonaprenyl-1,4-benzoquinol => plastoquinol-9 + S-adenosyl-L-homocysteine + H+ (EC 2.1.1.295; RXN-2762)
   enzyme: 2-methyl-6-solanyl-1,4-benzoquinone methyltransferase, encoded by TuG1812S0001491600.01, TuG1812G0600002650.01, TuG1812G0500000433.01

Genes (14): TuG1812G0300001377.01, TuG1812G0600001790.01, TuG1812G0100004628.01, TuG1812G0700004862.01, TuG1812G0700004879.01, TuG1812G0600001479.01, TuG1812G0100004030.01, TuG1812G0700005651.01, TuG1812G0700005652.01, TuG1812G0200001712.01, TuG1812G0200001714.01, TuG1812S0001491600.01, TuG1812G0600002650.01, TuG1812G0500000433.01
